# Protein biosynthesis > ribosome biogenesis > large ribosomal subunit (LSU) > LSU proteome > component eL36

Organism: Lotus japonicus
Source: MapMan bin assignment (MapMan store resource 543)

Genes assigned to this bin (2):
- lotjagi2g1v0140900
- lotjagi5g1v0299100

Identifier: 17.1.2.1.38
Parent bin: Protein biosynthesis > ribosome biogenesis > large ribosomal subunit (LSU) > LSU proteome
